Organism: Ananas comosus
Source: MapMan bin assignment (PLAZA 5.0)

Genes assigned to this bin (2):
- LOC109723707 (60S ribosomal protein L22-2-like)
- LOC109709645 (60S ribosomal protein L22-2-like)

MapMan bin: Protein biosynthesis > ribosome biogenesis > large ribosomal subunit (LSU) > LSU proteome > component RPL22
Identifier: 17.1.2.1.22
Parent bin: Protein biosynthesis > ribosome biogenesis > large ribosomal subunit (LSU) > LSU proteome
